XMP biosynthesis via de novo pathway in [Clostridium] fimetarium

Class: Purine metabolism. Proteins placed by automatic annotation (unreviewed entries).

Sub-pathway: XMP from IMP
Step 1 of 1: IMP dehydrogenase (EC 1.1.1.205). Genes: guaB (SAMN05421659_103201, A0A1I0NL68)
  IMP + NAD(+) + H2O = XMP + NADH + H(+) [RHEA:11708]
